A KEGG organism pathway
Organism: Nitrosomonas communis (Prokaryotes > Bacteria > Betaproteobacteria > Nitrosomonas)
Derived from the reference map by orthology, which does not show that the pathway is active here.

Reactions
Palmitoyl-CoA => 3-Dehydrosphinganine. Palmitoyl-CoA + L-Serine <=> 3-Dehydrosphinganine + CoA + CO2 (R01281, EC 2.3.1.50). Catalysed by serine palmitoyltransferase: AAW31_06240.
3-Dehydrosphinganine => Oxidized ceramide. 3-Dehydrosphinganine + Acyl-CoA <=> Oxidized ceramide + CoA (R13552, EC 2.3.1.-). Catalysed by bacterial ceramide synthase: AAW31_17805.
Oxidized ceramide <=> Dihydroceramide (R13564, EC 1.-.-.-). Catalysed by ceramide reductase: AAW31_06250.

The pathway described above: Sphingolipid metabolism - Nitrosomonas communis
KEGG pathway nco00600
Class: Metabolism > Lipid metabolism
